A KEGG organism pathway
Organism: Niallia tiangongensis (Prokaryotes > Bacteria > Bacilli > Niallia)
Derived from the reference map by orthology, which does not show that the pathway is active here.

## Reaction sequence 1 (genes listed for only part of it)
Step 1: L-Glutamate => 4-Aminobutanoate. Reaction R00261. No gene is listed for this step.
Step 2: 4-Aminobutanoate <=> Succinate semialdehyde. 4-Aminobutanoate + 2-Oxoglutarate <=> Succinate semialdehyde + L-Glutamate (R01648, EC 2.6.1.19). Catalysed by 4-aminobutyrate aminotransferase: AB3U99_21150.
Step 3: Succinate semialdehyde => Succinate. Succinate semialdehyde + NAD+ + H2O <=> Succinate + NADH + H+ (R00713, EC 1.2.1.16). Catalysed by succinate-semialdehyde dehydrogenase / glutarate-semialdehyde dehydrogenase: AB3U99_20065. Alternatively: Succinate semialdehyde + NADP+ + H2O <=> Succinate + NADPH + H+ (R00714, EC 1.2.1.16, 1.2.1.79). Catalysed by succinate-semialdehyde dehydrogenase / glutarate-semialdehyde dehydrogenase: AB3U99_20065.

## Further reactions
Succinate <=> Fumarate. Quinone + Succinate <=> Hydroquinone + Fumarate (R02164, EC 1.3.5.1). Catalysed by succinate dehydrogenase flavoprotein subunit: sdhA (AB3U99_16855); succinate dehydrogenase iron-sulfur subunit: sdhB (AB3U99_16850); succinate dehydrogenase cytochrome b subunit: AB3U99_16860.
Pyruvate => Acetyl-CoA. Acetyl-CoA + Formate <=> CoA + Pyruvate (R00212, EC 2.3.1.54). Catalysed by formate C-acetyltransferase: pflB (AB3U99_12155).
Pyruvate => (S)-2-Acetolactate. (S)-2-Acetolactate + CO2 <=> 2 Pyruvate (R00226, EC 2.2.1.6). Catalysed by acetolactate synthase I/II/III large subunit: ilvB (AB3U99_16790); acetolactate synthase I/III small subunit: ilvN (AB3U99_16785).
(R)-Acetoin <=> (R,R)-Butane-2,3-diol. (R,R)-Butane-2,3-diol + NAD+ <=> (R)-Acetoin + NADH + H+ (R02946, EC 1.1.1.4). Catalysed by (R,R)-butanediol dehydrogenase / meso-butanediol dehydrogenase / diacetyl reductase: AB3U99_07430, AB3U99_08620.
Diacetyl => (R)-Acetoin. (R)-Acetoin + NAD+ <=> Diacetyl + NADH + H+ (R02855, EC 1.1.1.303). Catalysed by (R,R)-butanediol dehydrogenase / meso-butanediol dehydrogenase / diacetyl reductase: AB3U99_07430, AB3U99_08620.
Pyruvate => Acetyl-CoA. 2 Reduced ferredoxin + Acetyl-CoA + CO2 + 2 H+ <=> 2 Oxidized ferredoxin + Pyruvate + CoA (R01196, EC 1.2.7.1). Catalysed by pyruvate-ferredoxin/flavodoxin oxidoreductase: nifJ (AB3U99_03100).
Butanal => Butanoyl-CoA. Butanal + CoA + NAD+ <=> Butanoyl-CoA + NADH + H+ (R01172, EC 1.2.1.10). Catalysed by acetaldehyde dehydrogenase (acetylating): AB3U99_03075; acetaldehyde dehydrogenase / alcohol dehydrogenase: adhE (AB3U99_19330).
Butanoic acid <=> Butanoylphosphate. ATP + Butanoic acid <=> ADP + Butanoylphosphate (R01688, EC 2.7.2.7). Catalysed by butyrate kinase: buk (AB3U99_15290).
(S)-3-Hydroxybutanoyl-CoA <=> Acetoacetyl-CoA. (S)-3-Hydroxybutanoyl-CoA + NAD+ <=> Acetoacetyl-CoA + NADH + H+ (R01975, EC 1.1.1.35). Catalysed by 3-hydroxyacyl-CoA dehydrogenase: AB3U99_18560.
(S)-3-Hydroxybutanoyl-CoA <=> Acetoacetyl-CoA. (S)-3-Hydroxybutanoyl-CoA + NADP+ <=> Acetoacetyl-CoA + NADPH + H+ (R01976, EC 1.1.1.157). Catalysed by 3-hydroxybutyryl-CoA dehydrogenase: AB3U99_07420.
(R)-3-Hydroxybutanoyl-CoA <=> Poly-beta-hydroxybutyrate. n (R)-3-Hydroxybutanoyl-CoA <=> Poly-beta-hydroxybutyrate + n CoA (R04254, EC 2.3.1.304). Catalysed by poly[(R)-3-hydroxyalkanoate] polymerase subunit PhaC: AB3U99_18225.
Maleic acid <=> Fumarate (R01087, EC 5.2.1.1). Catalysed by maleate isomerase: AB3U99_21655.
meso-2,3-Butanediol <=> (S)-Acetoin. meso-2,3-Butanediol + NAD+ <=> (S)-Acetoin + NADH + H+ (R10504, EC 1.1.1.-). Catalysed by (R,R)-butanediol dehydrogenase / meso-butanediol dehydrogenase / diacetyl reductase: AB3U99_07430, AB3U99_08620.

This pathway is Butanoate metabolism - Niallia tiangongensis.
KEGG pathway ntgc00650
Class: Metabolism > Carbohydrate metabolism
